C21-steroid hormone metabolism in Solea senegalensis

Class: Lipid metabolism. Proteins placed by automatic annotation (unreviewed entries).

Member: cholesterol monooxygenase (side-chain-cleaving) (EC 1.14.15.6). Genes: A0A088MLV3
  6 reduced [adrenodoxin] + cholesterol + 3 O2 + 6 H(+) = 4-methylpentanal + pregnenolone + 6 oxidized [adrenodoxin] + 4 H2O [RHEA:35739]
